Organism: Musa acuminata
Source: PlantRegMap (part 8 of 10)
Method: promoter scan with the factor's binding motif, no further support

Genes with the motif in their promoter, continued:
GSMUA_Achr7G09730_001, GSMUA_Achr7G09770_001, GSMUA_Achr7G09830_001, GSMUA_Achr7G09850_001, GSMUA_Achr7G09900_001, GSMUA_Achr7G09910_001, GSMUA_Achr7G09950_001, GSMUA_Achr7G09960_001, GSMUA_Achr7G10100_001, GSMUA_Achr7G10150_001, GSMUA_Achr7G10160_001, GSMUA_Achr7G10170_001, GSMUA_Achr7G10190_001, GSMUA_Achr7G10280_001, GSMUA_Achr7G10290_001, GSMUA_Achr7G10310_001, GSMUA_Achr7G10330_001, GSMUA_Achr7G10370_001, GSMUA_Achr7G10380_001, GSMUA_Achr7G10400_001, GSMUA_Achr7G10430_001, GSMUA_Achr7G10440_001, GSMUA_Achr7G10570_001, GSMUA_Achr7G10600_001, GSMUA_Achr7G10680_001,
GSMUA_Achr7G10690_001, GSMUA_Achr7G10700_001, GSMUA_Achr7G10720_001, GSMUA_Achr7G10770_001, GSMUA_Achr7G10780_001, GSMUA_Achr7G10790_001, GSMUA_Achr7G10840_001, GSMUA_Achr7G10880_001, GSMUA_Achr7G10890_001, GSMUA_Achr7G10930_001, GSMUA_Achr7G10950_001, GSMUA_Achr7G10970_001, GSMUA_Achr7G10980_001, GSMUA_Achr7G10990_001, GSMUA_Achr7G11000_001, GSMUA_Achr7G11040_001, GSMUA_Achr7G11090_001, GSMUA_Achr7G11100_001, GSMUA_Achr7G11120_001, GSMUA_Achr7G11160_001, GSMUA_Achr7G11170_001, GSMUA_Achr7G11190_001, GSMUA_Achr7G11200_001, GSMUA_Achr7G11230_001, GSMUA_Achr7G11250_001,
GSMUA_Achr7G11310_001, GSMUA_Achr7G11350_001, GSMUA_Achr7G11360_001, GSMUA_Achr7G11400_001, GSMUA_Achr7G11410_001, GSMUA_Achr7G11420_001, GSMUA_Achr7G11470_001, GSMUA_Achr7G11490_001, GSMUA_Achr7G11530_001, GSMUA_Achr7G11580_001, GSMUA_Achr7G11610_001, GSMUA_Achr7G11630_001, GSMUA_Achr7G11650_001, GSMUA_Achr7G11740_001, GSMUA_Achr7G11770_001, GSMUA_Achr7G11780_001, GSMUA_Achr7G11790_001, GSMUA_Achr7G11800_001, GSMUA_Achr7G11820_001, GSMUA_Achr7G11830_001, GSMUA_Achr7G11850_001, GSMUA_Achr7G11860_001, GSMUA_Achr7G11870_001, GSMUA_Achr7G11910_001, GSMUA_Achr7G11920_001,
GSMUA_Achr7G11940_001, GSMUA_Achr7G11950_001, GSMUA_Achr7G11960_001, GSMUA_Achr7G12010_001, GSMUA_Achr7G12020_001, GSMUA_Achr7G12140_001, GSMUA_Achr7G12210_001, GSMUA_Achr7G12270_001, GSMUA_Achr7G12280_001, GSMUA_Achr7G12320_001, GSMUA_Achr7G12340_001, GSMUA_Achr7G12410_001, GSMUA_Achr7G12500_001, GSMUA_Achr7G12530_001, GSMUA_Achr7G12610_001, GSMUA_Achr7G12640_001, GSMUA_Achr7G12680_001, GSMUA_Achr7G12720_001, GSMUA_Achr7G12740_001, GSMUA_Achr7G12790_001, GSMUA_Achr7G12800_001, GSMUA_Achr7G12810_001, GSMUA_Achr7G12820_001, GSMUA_Achr7G12830_001, GSMUA_Achr7G12840_001,
GSMUA_Achr7G12850_001, GSMUA_Achr7G12910_001, GSMUA_Achr7G12920_001, GSMUA_Achr7G12980_001, GSMUA_Achr7G13030_001, GSMUA_Achr7G13110_001, GSMUA_Achr7G13160_001, GSMUA_Achr7G13190_001, GSMUA_Achr7G13240_001, GSMUA_Achr7G13250_001, GSMUA_Achr7G13270_001, GSMUA_Achr7G13280_001, GSMUA_Achr7G13310_001, GSMUA_Achr7G13360_001, GSMUA_Achr7G13380_001, GSMUA_Achr7G13440_001, GSMUA_Achr7G13470_001, GSMUA_Achr7G13480_001, GSMUA_Achr7G13560_001, GSMUA_Achr7G13580_001, GSMUA_Achr7G13600_001, GSMUA_Achr7G13650_001, GSMUA_Achr7G13660_001, GSMUA_Achr7G13720_001, GSMUA_Achr7G13760_001,
GSMUA_Achr7G13780_001, GSMUA_Achr7G13790_001, GSMUA_Achr7G13870_001, GSMUA_Achr7G13880_001, GSMUA_Achr7G13920_001, GSMUA_Achr7G13930_001, GSMUA_Achr7G13950_001, GSMUA_Achr7G13970_001, GSMUA_Achr7G13980_001, GSMUA_Achr7G14020_001, GSMUA_Achr7G14110_001, GSMUA_Achr7G14120_001, GSMUA_Achr7G14140_001, GSMUA_Achr7G14150_001, GSMUA_Achr7G14170_001, GSMUA_Achr7G14180_001, GSMUA_Achr7G14190_001, GSMUA_Achr7G14200_001, GSMUA_Achr7G14260_001, GSMUA_Achr7G14280_001, GSMUA_Achr7G14290_001, GSMUA_Achr7G14300_001, GSMUA_Achr7G14320_001, GSMUA_Achr7G14330_001, GSMUA_Achr7G14360_001,
GSMUA_Achr7G14380_001, GSMUA_Achr7G14400_001, GSMUA_Achr7G14450_001, GSMUA_Achr7G14460_001, GSMUA_Achr7G14500_001, GSMUA_Achr7G14580_001, GSMUA_Achr7G14610_001, GSMUA_Achr7G14630_001, GSMUA_Achr7G14690_001, GSMUA_Achr7G14740_001, GSMUA_Achr7G14750_001, GSMUA_Achr7G14780_001, GSMUA_Achr7G14790_001, GSMUA_Achr7G14800_001, GSMUA_Achr7G14810_001, GSMUA_Achr7G14830_001, GSMUA_Achr7G14840_001, GSMUA_Achr7G14850_001, GSMUA_Achr7G14860_001, GSMUA_Achr7G14880_001, GSMUA_Achr7G14900_001, GSMUA_Achr7G14940_001, GSMUA_Achr7G14960_001, GSMUA_Achr7G14970_001, GSMUA_Achr7G15000_001,
GSMUA_Achr7G15020_001, GSMUA_Achr7G15040_001, GSMUA_Achr7G15100_001, GSMUA_Achr7G15150_001, GSMUA_Achr7G15160_001, GSMUA_Achr7G15190_001, GSMUA_Achr7G15200_001, GSMUA_Achr7G15212_001, GSMUA_Achr7G15220_001, GSMUA_Achr7G15230_001, GSMUA_Achr7G15320_001, GSMUA_Achr7G15350_001, GSMUA_Achr7G15380_001, GSMUA_Achr7G15420_001, GSMUA_Achr7G15422_001, GSMUA_Achr7G15460_001, GSMUA_Achr7G15490_001, GSMUA_Achr7G15540_001, GSMUA_Achr7G15580_001, GSMUA_Achr7G15600_001, GSMUA_Achr7G15610_001, GSMUA_Achr7G15620_001, GSMUA_Achr7G15630_001, GSMUA_Achr7G15640_001, GSMUA_Achr7G15660_001,
GSMUA_Achr7G15670_001, GSMUA_Achr7G15680_001, GSMUA_Achr7G15690_001, GSMUA_Achr7G15700_001, GSMUA_Achr7G15750_001, GSMUA_Achr7G15810_001, GSMUA_Achr7G15850_001, GSMUA_Achr7G15910_001, GSMUA_Achr7G15920_001, GSMUA_Achr7G15930_001, GSMUA_Achr7G15950_001, GSMUA_Achr7G15970_001, GSMUA_Achr7G15980_001, GSMUA_Achr7G16000_001, GSMUA_Achr7G16070_001, GSMUA_Achr7G16080_001, GSMUA_Achr7G16112_001, GSMUA_Achr7G16120_001, GSMUA_Achr7G16130_001, GSMUA_Achr7G16150_001, GSMUA_Achr7G16200_001, GSMUA_Achr7G16220_001, GSMUA_Achr7G16240_001, GSMUA_Achr7G16310_001, GSMUA_Achr7G16340_001,
GSMUA_Achr7G16360_001, GSMUA_Achr7G16370_001, GSMUA_Achr7G16390_001, GSMUA_Achr7G16460_001, GSMUA_Achr7G16490_001, GSMUA_Achr7G16500_001, GSMUA_Achr7G16510_001, GSMUA_Achr7G16530_001, GSMUA_Achr7G16560_001, GSMUA_Achr7G16600_001, GSMUA_Achr7G16630_001, GSMUA_Achr7G16760_001, GSMUA_Achr7G16790_001, GSMUA_Achr7G16830_001, GSMUA_Achr7G16870_001, GSMUA_Achr7G16880_001, GSMUA_Achr7G16890_001, GSMUA_Achr7G16900_001, GSMUA_Achr7G16920_001, GSMUA_Achr7G17010_001, GSMUA_Achr7G17050_001, GSMUA_Achr7G17080_001, GSMUA_Achr7G17090_001, GSMUA_Achr7G17100_001, GSMUA_Achr7G17130_001,
GSMUA_Achr7G17180_001, GSMUA_Achr7G17190_001, GSMUA_Achr7G17200_001, GSMUA_Achr7G17230_001, GSMUA_Achr7G17250_001, GSMUA_Achr7G17300_001, GSMUA_Achr7G17360_001, GSMUA_Achr7G17370_001, GSMUA_Achr7G17400_001, GSMUA_Achr7G17410_001, GSMUA_Achr7G17480_001, GSMUA_Achr7G17500_001, GSMUA_Achr7G17550_001, GSMUA_Achr7G17620_001, GSMUA_Achr7G17670_001, GSMUA_Achr7G17680_001, GSMUA_Achr7G17710_001, GSMUA_Achr7G17720_001, GSMUA_Achr7G17730_001, GSMUA_Achr7G17770_001, GSMUA_Achr7G17780_001, GSMUA_Achr7G17810_001, GSMUA_Achr7G17880_001, GSMUA_Achr7G17920_001, GSMUA_Achr7G17970_001,
GSMUA_Achr7G17990_001, GSMUA_Achr7G18020_001, GSMUA_Achr7G18030_001, GSMUA_Achr7G18040_001, GSMUA_Achr7G18060_001, GSMUA_Achr7G18110_001, GSMUA_Achr7G18180_001, GSMUA_Achr7G18230_001, GSMUA_Achr7G18240_001, GSMUA_Achr7G18250_001, GSMUA_Achr7G18260_001, GSMUA_Achr7G18270_001, GSMUA_Achr7G18280_001, GSMUA_Achr7G18290_001, GSMUA_Achr7G18300_001, GSMUA_Achr7G18310_001, GSMUA_Achr7G18330_001, GSMUA_Achr7G18390_001, GSMUA_Achr7G18420_001, GSMUA_Achr7G18440_001, GSMUA_Achr7G18470_001, GSMUA_Achr7G18480_001, GSMUA_Achr7G18490_001, GSMUA_Achr7G18520_001, GSMUA_Achr7G18550_001,
GSMUA_Achr7G18590_001, GSMUA_Achr7G18640_001, GSMUA_Achr7G18670_001, GSMUA_Achr7G18680_001, GSMUA_Achr7G18770_001, GSMUA_Achr7G18810_001, GSMUA_Achr7G18820_001, GSMUA_Achr7G18830_001, GSMUA_Achr7G18910_001, GSMUA_Achr7G18940_001, GSMUA_Achr7G18970_001, GSMUA_Achr7G19000_001, GSMUA_Achr7G19040_001, GSMUA_Achr7G19060_001, GSMUA_Achr7G19110_001, GSMUA_Achr7G19130_001, GSMUA_Achr7G19150_001, GSMUA_Achr7G19170_001, GSMUA_Achr7G19180_001, GSMUA_Achr7G19290_001, GSMUA_Achr7G19300_001, GSMUA_Achr7G19320_001, GSMUA_Achr7G19330_001, GSMUA_Achr7G19440_001, GSMUA_Achr7G19450_001,
GSMUA_Achr7G19470_001, GSMUA_Achr7G19530_001, GSMUA_Achr7G19540_001, GSMUA_Achr7G19580_001, GSMUA_Achr7G19700_001, GSMUA_Achr7G19710_001, GSMUA_Achr7G19740_001, GSMUA_Achr7G19750_001, GSMUA_Achr7G19780_001, GSMUA_Achr7G19800_001, GSMUA_Achr7G19870_001, GSMUA_Achr7G19890_001, GSMUA_Achr7G19930_001, GSMUA_Achr7G19940_001, GSMUA_Achr7G19980_001, GSMUA_Achr7G19990_001, GSMUA_Achr7G20060_001, GSMUA_Achr7G20080_001, GSMUA_Achr7G20090_001, GSMUA_Achr7G20100_001, GSMUA_Achr7G20140_001, GSMUA_Achr7G20190_001, GSMUA_Achr7G20200_001, GSMUA_Achr7G20210_001, GSMUA_Achr7G20260_001,
GSMUA_Achr7G20330_001, GSMUA_Achr7G20380_001, GSMUA_Achr7G20390_001, GSMUA_Achr7G20510_001, GSMUA_Achr7G20530_001, GSMUA_Achr7G20550_001, GSMUA_Achr7G20590_001, GSMUA_Achr7G20640_001, GSMUA_Achr7G20660_001, GSMUA_Achr7G20670_001, GSMUA_Achr7G20680_001, GSMUA_Achr7G20700_001, GSMUA_Achr7G20750_001, GSMUA_Achr7G20790_001, GSMUA_Achr7G20800_001, GSMUA_Achr7G20830_001, GSMUA_Achr7G20840_001, GSMUA_Achr7G20860_001, GSMUA_Achr7G20900_001, GSMUA_Achr7G20930_001, GSMUA_Achr7G20990_001, GSMUA_Achr7G21000_001, GSMUA_Achr7G21010_001, GSMUA_Achr7G21110_001, GSMUA_Achr7G21120_001,
GSMUA_Achr7G21140_001, GSMUA_Achr7G21150_001, GSMUA_Achr7G21160_001, GSMUA_Achr7G21220_001, GSMUA_Achr7G21230_001, GSMUA_Achr7G21260_001, GSMUA_Achr7G21270_001, GSMUA_Achr7G21290_001, GSMUA_Achr7G21340_001, GSMUA_Achr7G21350_001, GSMUA_Achr7G21360_001, GSMUA_Achr7G21370_001, GSMUA_Achr7G21380_001, GSMUA_Achr7G21420_001, GSMUA_Achr7G21440_001, GSMUA_Achr7G21450_001, GSMUA_Achr7G21470_001, GSMUA_Achr7G21480_001, GSMUA_Achr7G21490_001, GSMUA_Achr7G21520_001, GSMUA_Achr7G21590_001, GSMUA_Achr7G21600_001, GSMUA_Achr7G21650_001, GSMUA_Achr7G21690_001, GSMUA_Achr7G21700_001,
GSMUA_Achr7G21740_001, GSMUA_Achr7G21770_001, GSMUA_Achr7G21800_001, GSMUA_Achr7G21830_001, GSMUA_Achr7G21880_001, GSMUA_Achr7G21980_001, GSMUA_Achr7G22010_001, GSMUA_Achr7G22020_001, GSMUA_Achr7G22060_001, GSMUA_Achr7G22080_001, GSMUA_Achr7G22100_001, GSMUA_Achr7G22120_001, GSMUA_Achr7G22130_001, GSMUA_Achr7G22140_001, GSMUA_Achr7G22220_001, GSMUA_Achr7G22250_001, GSMUA_Achr7G22290_001, GSMUA_Achr7G22300_001, GSMUA_Achr7G22310_001, GSMUA_Achr7G22330_001, GSMUA_Achr7G22342_001, GSMUA_Achr7G22390_001, GSMUA_Achr7G22410_001, GSMUA_Achr7G22460_001, GSMUA_Achr7G22490_001,
GSMUA_Achr7G22502_001, GSMUA_Achr7G22510_001, GSMUA_Achr7G22560_001, GSMUA_Achr7G22600_001, GSMUA_Achr7G22630_001, GSMUA_Achr7G22640_001, GSMUA_Achr7G22670_001, GSMUA_Achr7G22730_001, GSMUA_Achr7G22740_001, GSMUA_Achr7G22750_001, GSMUA_Achr7G22770_001, GSMUA_Achr7G22780_001, GSMUA_Achr7G22790_001, GSMUA_Achr7G22840_001, GSMUA_Achr7G22850_001, GSMUA_Achr7G22860_001, GSMUA_Achr7G22870_001, GSMUA_Achr7G22880_001, GSMUA_Achr7G22890_001, GSMUA_Achr7G22900_001, GSMUA_Achr7G22910_001, GSMUA_Achr7G22960_001, GSMUA_Achr7G22970_001, GSMUA_Achr7G22980_001, GSMUA_Achr7G23000_001,
GSMUA_Achr7G23010_001, GSMUA_Achr7G23020_001, GSMUA_Achr7G23030_001, GSMUA_Achr7G23040_001, GSMUA_Achr7G23050_001, GSMUA_Achr7G23060_001, GSMUA_Achr7G23070_001, GSMUA_Achr7G23092_001, GSMUA_Achr7G23110_001, GSMUA_Achr7G23120_001, GSMUA_Achr7G23140_001, GSMUA_Achr7G23150_001, GSMUA_Achr7G23220_001, GSMUA_Achr7G23240_001, GSMUA_Achr7G23260_001, GSMUA_Achr7G23270_001, GSMUA_Achr7G23280_001, GSMUA_Achr7G23290_001, GSMUA_Achr7G23300_001, GSMUA_Achr7G23350_001, GSMUA_Achr7G23410_001, GSMUA_Achr7G23450_001, GSMUA_Achr7G23490_001, GSMUA_Achr7G23510_001, GSMUA_Achr7G23530_001,
GSMUA_Achr7G23540_001, GSMUA_Achr7G23580_001, GSMUA_Achr7G23590_001, GSMUA_Achr7G23610_001, GSMUA_Achr7G23620_001, GSMUA_Achr7G23660_001, GSMUA_Achr7G23690_001, GSMUA_Achr7G23700_001, GSMUA_Achr7G23710_001, GSMUA_Achr7G23740_001, GSMUA_Achr7G23800_001, GSMUA_Achr7G23810_001, GSMUA_Achr7G23820_001, GSMUA_Achr7G23880_001, GSMUA_Achr7G23890_001, GSMUA_Achr7G23900_001, GSMUA_Achr7G23950_001, GSMUA_Achr7G23960_001, GSMUA_Achr7G24020_001, GSMUA_Achr7G24050_001, GSMUA_Achr7G24060_001, GSMUA_Achr7G24230_001, GSMUA_Achr7G24250_001, GSMUA_Achr7G24280_001, GSMUA_Achr7G24310_001,
GSMUA_Achr7G24320_001, GSMUA_Achr7G24330_001, GSMUA_Achr7G24340_001, GSMUA_Achr7G24430_001, GSMUA_Achr7G24440_001, GSMUA_Achr7G24470_001, GSMUA_Achr7G24480_001, GSMUA_Achr7G24510_001, GSMUA_Achr7G24520_001, GSMUA_Achr7G24570_001, GSMUA_Achr7G24590_001, GSMUA_Achr7G24610_001, GSMUA_Achr7G24620_001, GSMUA_Achr7G24660_001, GSMUA_Achr7G24670_001, GSMUA_Achr7G24680_001, GSMUA_Achr7G24700_001, GSMUA_Achr7G24720_001, GSMUA_Achr7G24750_001, GSMUA_Achr7G24790_001, GSMUA_Achr7G24820_001, GSMUA_Achr7G24840_001, GSMUA_Achr7G24940_001, GSMUA_Achr7G24980_001, GSMUA_Achr7G25000_001,
GSMUA_Achr7G25010_001, GSMUA_Achr7G25030_001, GSMUA_Achr7G25060_001, GSMUA_Achr7G25070_001, GSMUA_Achr7G25080_001, GSMUA_Achr7G25130_001, GSMUA_Achr7G25160_001, GSMUA_Achr7G25220_001, GSMUA_Achr7G25230_001, GSMUA_Achr7G25240_001, GSMUA_Achr7G25250_001, GSMUA_Achr7G25260_001, GSMUA_Achr7G25270_001, GSMUA_Achr7G25280_001, GSMUA_Achr7G25310_001, GSMUA_Achr7G25320_001, GSMUA_Achr7G25330_001, GSMUA_Achr7G25360_001, GSMUA_Achr7G25390_001, GSMUA_Achr7G25410_001, GSMUA_Achr7G25510_001, GSMUA_Achr7G25520_001, GSMUA_Achr7G25570_001, GSMUA_Achr7G25600_001, GSMUA_Achr7G25610_001,
GSMUA_Achr7G25620_001, GSMUA_Achr7G25660_001, GSMUA_Achr7G25670_001, GSMUA_Achr7G25770_001, GSMUA_Achr7G25830_001, GSMUA_Achr7G25940_001, GSMUA_Achr7G25950_001, GSMUA_Achr7G25960_001, GSMUA_Achr7G25970_001, GSMUA_Achr7G25980_001, GSMUA_Achr7G25990_001, GSMUA_Achr7G26010_001, GSMUA_Achr7G26090_001, GSMUA_Achr7G26100_001, GSMUA_Achr7G26110_001, GSMUA_Achr7G26150_001, GSMUA_Achr7G26170_001, GSMUA_Achr7G26240_001, GSMUA_Achr7G26270_001, GSMUA_Achr7G26280_001, GSMUA_Achr7G26350_001, GSMUA_Achr7G26370_001, GSMUA_Achr7G26380_001, GSMUA_Achr7G26400_001, GSMUA_Achr7G26410_001,
GSMUA_Achr7G26440_001, GSMUA_Achr7G26450_001, GSMUA_Achr7G26470_001, GSMUA_Achr7G26490_001, GSMUA_Achr7G26530_001, GSMUA_Achr7G26620_001, GSMUA_Achr7G26640_001, GSMUA_Achr7G26660_001, GSMUA_Achr7G26750_001, GSMUA_Achr7G26770_001, GSMUA_Achr7G26800_001, GSMUA_Achr7G26810_001, GSMUA_Achr7G26860_001, GSMUA_Achr7G26870_001, GSMUA_Achr7G26890_001, GSMUA_Achr7G26990_001, GSMUA_Achr7G27030_001, GSMUA_Achr7G27050_001, GSMUA_Achr7G27060_001, GSMUA_Achr7G27100_001, GSMUA_Achr7G27110_001, GSMUA_Achr7G27140_001, GSMUA_Achr7G27260_001, GSMUA_Achr7G27300_001, GSMUA_Achr7G27370_001,
GSMUA_Achr7G27390_001, GSMUA_Achr7G27420_001, GSMUA_Achr7G27440_001, GSMUA_Achr7G27450_001, GSMUA_Achr7G27470_001, GSMUA_Achr7G27500_001, GSMUA_Achr7G27510_001, GSMUA_Achr7G27520_001, GSMUA_Achr7G27540_001, GSMUA_Achr7G27560_001, GSMUA_Achr7G27570_001, GSMUA_Achr7G27600_001, GSMUA_Achr7G27610_001, GSMUA_Achr7G27630_001, GSMUA_Achr7G27660_001, GSMUA_Achr8G00050_001, GSMUA_Achr8G00060_001, GSMUA_Achr8G00090_001, GSMUA_Achr8G00120_001, GSMUA_Achr8G00130_001, GSMUA_Achr8G00150_001, GSMUA_Achr8G00160_001, GSMUA_Achr8G00180_001, GSMUA_Achr8G00190_001, GSMUA_Achr8G00200_001,
GSMUA_Achr8G00210_001, GSMUA_Achr8G00230_001, GSMUA_Achr8G00262_001, GSMUA_Achr8G00330_001, GSMUA_Achr8G00440_001, GSMUA_Achr8G00480_001, GSMUA_Achr8G00570_001, GSMUA_Achr8G00600_001, GSMUA_Achr8G00630_001, GSMUA_Achr8G00650_001, GSMUA_Achr8G00730_001, GSMUA_Achr8G00770_001, GSMUA_Achr8G00790_001, GSMUA_Achr8G00810_001, GSMUA_Achr8G00840_001, GSMUA_Achr8G00870_001, GSMUA_Achr8G00890_001, GSMUA_Achr8G00910_001, GSMUA_Achr8G00920_001, GSMUA_Achr8G00950_001, GSMUA_Achr8G00970_001, GSMUA_Achr8G00980_001, GSMUA_Achr8G01010_001, GSMUA_Achr8G01040_001, GSMUA_Achr8G01050_001,
GSMUA_Achr8G01060_001, GSMUA_Achr8G01070_001, GSMUA_Achr8G01090_001, GSMUA_Achr8G01180_001, GSMUA_Achr8G01240_001, GSMUA_Achr8G01250_001, GSMUA_Achr8G01260_001, GSMUA_Achr8G01270_001, GSMUA_Achr8G01280_001, GSMUA_Achr8G01290_001, GSMUA_Achr8G01300_001, GSMUA_Achr8G01310_001, GSMUA_Achr8G01450_001, GSMUA_Achr8G01490_001, GSMUA_Achr8G01570_001, GSMUA_Achr8G01580_001, GSMUA_Achr8G01630_001, GSMUA_Achr8G01650_001, GSMUA_Achr8G01680_001, GSMUA_Achr8G01710_001, GSMUA_Achr8G01740_001, GSMUA_Achr8G01750_001, GSMUA_Achr8G01800_001, GSMUA_Achr8G01810_001, GSMUA_Achr8G01840_001,
GSMUA_Achr8G01850_001, GSMUA_Achr8G01920_001, GSMUA_Achr8G01930_001, GSMUA_Achr8G01970_001, GSMUA_Achr8G01980_001, GSMUA_Achr8G02040_001, GSMUA_Achr8G02060_001, GSMUA_Achr8G02080_001, GSMUA_Achr8G02130_001, GSMUA_Achr8G02220_001, GSMUA_Achr8G02230_001, GSMUA_Achr8G02260_001, GSMUA_Achr8G02290_001, GSMUA_Achr8G02330_001, GSMUA_Achr8G02340_001, GSMUA_Achr8G02350_001, GSMUA_Achr8G02370_001, GSMUA_Achr8G02420_001, GSMUA_Achr8G02430_001, GSMUA_Achr8G02470_001, GSMUA_Achr8G02530_001, GSMUA_Achr8G02600_001, GSMUA_Achr8G02620_001, GSMUA_Achr8G02630_001, GSMUA_Achr8G02640_001,
GSMUA_Achr8G02650_001, GSMUA_Achr8G02780_001, GSMUA_Achr8G02810_001, GSMUA_Achr8G02840_001, GSMUA_Achr8G02850_001, GSMUA_Achr8G02860_001, GSMUA_Achr8G02890_001, GSMUA_Achr8G02900_001, GSMUA_Achr8G02920_001, GSMUA_Achr8G02950_001, GSMUA_Achr8G02960_001, GSMUA_Achr8G02970_001, GSMUA_Achr8G02980_001, GSMUA_Achr8G03020_001, GSMUA_Achr8G03030_001, GSMUA_Achr8G03070_001, GSMUA_Achr8G03080_001, GSMUA_Achr8G03090_001, GSMUA_Achr8G03100_001, GSMUA_Achr8G03110_001, GSMUA_Achr8G03130_001, GSMUA_Achr8G03140_001, GSMUA_Achr8G03220_001, GSMUA_Achr8G03240_001, GSMUA_Achr8G03300_001,
GSMUA_Achr8G03360_001, GSMUA_Achr8G03380_001, GSMUA_Achr8G03410_001, GSMUA_Achr8G03440_001, GSMUA_Achr8G03450_001, GSMUA_Achr8G03480_001, GSMUA_Achr8G03520_001, GSMUA_Achr8G03530_001, GSMUA_Achr8G03540_001, GSMUA_Achr8G03670_001, GSMUA_Achr8G03700_001, GSMUA_Achr8G03730_001, GSMUA_Achr8G03740_001, GSMUA_Achr8G03750_001, GSMUA_Achr8G03830_001, GSMUA_Achr8G03880_001, GSMUA_Achr8G03910_001, GSMUA_Achr8G03920_001, GSMUA_Achr8G03950_001, GSMUA_Achr8G03990_001, GSMUA_Achr8G04000_001, GSMUA_Achr8G04040_001, GSMUA_Achr8G04050_001, GSMUA_Achr8G04060_001, GSMUA_Achr8G04070_001,
GSMUA_Achr8G04080_001, GSMUA_Achr8G04100_001, GSMUA_Achr8G04110_001, GSMUA_Achr8G04130_001, GSMUA_Achr8G04190_001, GSMUA_Achr8G04200_001, GSMUA_Achr8G04210_001, GSMUA_Achr8G04220_001, GSMUA_Achr8G04230_001, GSMUA_Achr8G04280_001, GSMUA_Achr8G04290_001, GSMUA_Achr8G04330_001, GSMUA_Achr8G04350_001, GSMUA_Achr8G04370_001, GSMUA_Achr8G04380_001, GSMUA_Achr8G04400_001, GSMUA_Achr8G04480_001, GSMUA_Achr8G04510_001, GSMUA_Achr8G04570_001, GSMUA_Achr8G04580_001, GSMUA_Achr8G04590_001, GSMUA_Achr8G04600_001, GSMUA_Achr8G04640_001, GSMUA_Achr8G04670_001, GSMUA_Achr8G04680_001,
GSMUA_Achr8G04690_001, GSMUA_Achr8G04720_001, GSMUA_Achr8G04750_001, GSMUA_Achr8G04810_001, GSMUA_Achr8G04820_001, GSMUA_Achr8G04840_001, GSMUA_Achr8G04850_001, GSMUA_Achr8G04860_001, GSMUA_Achr8G04862_001, GSMUA_Achr8G04910_001, GSMUA_Achr8G04930_001, GSMUA_Achr8G04940_001, GSMUA_Achr8G04970_001, GSMUA_Achr8G04980_001, GSMUA_Achr8G05000_001, GSMUA_Achr8G05100_001, GSMUA_Achr8G05170_001, GSMUA_Achr8G05200_001, GSMUA_Achr8G05220_001, GSMUA_Achr8G05290_001, GSMUA_Achr8G05300_001, GSMUA_Achr8G05360_001, GSMUA_Achr8G05370_001, GSMUA_Achr8G05440_001, GSMUA_Achr8G05460_001,
GSMUA_Achr8G05470_001, GSMUA_Achr8G05480_001, GSMUA_Achr8G05500_001, GSMUA_Achr8G05580_001, GSMUA_Achr8G05590_001, GSMUA_Achr8G05600_001, GSMUA_Achr8G05690_001, GSMUA_Achr8G05710_001, GSMUA_Achr8G05760_001, GSMUA_Achr8G05810_001, GSMUA_Achr8G05830_001, GSMUA_Achr8G05880_001, GSMUA_Achr8G05890_001, GSMUA_Achr8G05900_001, GSMUA_Achr8G05910_001, GSMUA_Achr8G05930_001, GSMUA_Achr8G05940_001, GSMUA_Achr8G05990_001, GSMUA_Achr8G06010_001, GSMUA_Achr8G06040_001, GSMUA_Achr8G06050_001, GSMUA_Achr8G06070_001, GSMUA_Achr8G06090_001, GSMUA_Achr8G06100_001, GSMUA_Achr8G06110_001,
GSMUA_Achr8G06120_001, GSMUA_Achr8G06170_001, GSMUA_Achr8G06192_001, GSMUA_Achr8G06220_001, GSMUA_Achr8G06230_001, GSMUA_Achr8G06270_001, GSMUA_Achr8G06280_001, GSMUA_Achr8G06310_001, GSMUA_Achr8G06330_001, GSMUA_Achr8G06470_001, GSMUA_Achr8G06540_001, GSMUA_Achr8G06550_001, GSMUA_Achr8G06560_001, GSMUA_Achr8G06570_001, GSMUA_Achr8G06590_001, GSMUA_Achr8G06600_001, GSMUA_Achr8G06710_001, GSMUA_Achr8G06740_001, GSMUA_Achr8G06760_001, GSMUA_Achr8G06780_001, GSMUA_Achr8G06870_001, GSMUA_Achr8G06880_001, GSMUA_Achr8G06930_001, GSMUA_Achr8G06950_001, GSMUA_Achr8G06970_001,
GSMUA_Achr8G07040_001, GSMUA_Achr8G07050_001, GSMUA_Achr8G07070_001, GSMUA_Achr8G07090_001, GSMUA_Achr8G07132_001, GSMUA_Achr8G07160_001, GSMUA_Achr8G07190_001, GSMUA_Achr8G07200_001, GSMUA_Achr8G07220_001, GSMUA_Achr8G07230_001, GSMUA_Achr8G07240_001, GSMUA_Achr8G07250_001, GSMUA_Achr8G07270_001, GSMUA_Achr8G07280_001, GSMUA_Achr8G07300_001, GSMUA_Achr8G07410_001, GSMUA_Achr8G07530_001, GSMUA_Achr8G07540_001, GSMUA_Achr8G07560_001, GSMUA_Achr8G07590_001, GSMUA_Achr8G07630_001, GSMUA_Achr8G07660_001, GSMUA_Achr8G07680_001, GSMUA_Achr8G07690_001, GSMUA_Achr8G07700_001,
GSMUA_Achr8G07710_001, GSMUA_Achr8G07770_001, GSMUA_Achr8G07810_001, GSMUA_Achr8G07850_001, GSMUA_Achr8G07870_001, GSMUA_Achr8G07890_001, GSMUA_Achr8G07940_001, GSMUA_Achr8G07960_001, GSMUA_Achr8G08010_001, GSMUA_Achr8G08012_001, GSMUA_Achr8G08050_001, GSMUA_Achr8G08080_001, GSMUA_Achr8G08100_001, GSMUA_Achr8G08120_001, GSMUA_Achr8G08130_001, GSMUA_Achr8G08150_001, GSMUA_Achr8G08170_001, GSMUA_Achr8G08260_001, GSMUA_Achr8G08290_001, GSMUA_Achr8G08440_001, GSMUA_Achr8G08510_001, GSMUA_Achr8G08530_001, GSMUA_Achr8G08540_001, GSMUA_Achr8G08550_001, GSMUA_Achr8G08560_001,
GSMUA_Achr8G08570_001, GSMUA_Achr8G08580_001, GSMUA_Achr8G08640_001, GSMUA_Achr8G08650_001, GSMUA_Achr8G08690_001, GSMUA_Achr8G08700_001, GSMUA_Achr8G08750_001, GSMUA_Achr8G08790_001, GSMUA_Achr8G08800_001, GSMUA_Achr8G08930_001, GSMUA_Achr8G09010_001, GSMUA_Achr8G09030_001, GSMUA_Achr8G09040_001, GSMUA_Achr8G09080_001, GSMUA_Achr8G09100_001, GSMUA_Achr8G09130_001, GSMUA_Achr8G09140_001, GSMUA_Achr8G09150_001, GSMUA_Achr8G09200_001, GSMUA_Achr8G09210_001, GSMUA_Achr8G09260_001, GSMUA_Achr8G09330_001, GSMUA_Achr8G09340_001, GSMUA_Achr8G09350_001, GSMUA_Achr8G09370_001,
GSMUA_Achr8G09400_001, GSMUA_Achr8G09420_001, GSMUA_Achr8G09440_001, GSMUA_Achr8G09450_001, GSMUA_Achr8G09490_001, GSMUA_Achr8G09550_001, GSMUA_Achr8G09580_001, GSMUA_Achr8G09600_001, GSMUA_Achr8G09610_001, GSMUA_Achr8G09620_001, GSMUA_Achr8G09670_001, GSMUA_Achr8G09690_001, GSMUA_Achr8G09700_001, GSMUA_Achr8G09750_001, GSMUA_Achr8G09780_001, GSMUA_Achr8G09790_001, GSMUA_Achr8G09880_001, GSMUA_Achr8G09970_001, GSMUA_Achr8G10020_001, GSMUA_Achr8G10030_001, GSMUA_Achr8G10040_001, GSMUA_Achr8G10080_001, GSMUA_Achr8G10090_001, GSMUA_Achr8G10100_001, GSMUA_Achr8G10110_001,
GSMUA_Achr8G10120_001, GSMUA_Achr8G10180_001, GSMUA_Achr8G10190_001, GSMUA_Achr8G10232_001, GSMUA_Achr8G10240_001, GSMUA_Achr8G10330_001, GSMUA_Achr8G10340_001, GSMUA_Achr8G10360_001, GSMUA_Achr8G10390_001, GSMUA_Achr8G10420_001, GSMUA_Achr8G10440_001, GSMUA_Achr8G10470_001, GSMUA_Achr8G10480_001, GSMUA_Achr8G10520_001, GSMUA_Achr8G10540_001, GSMUA_Achr8G10550_001, GSMUA_Achr8G10570_001, GSMUA_Achr8G10580_001, GSMUA_Achr8G10600_001, GSMUA_Achr8G10690_001, GSMUA_Achr8G10720_001, GSMUA_Achr8G10730_001, GSMUA_Achr8G10770_001, GSMUA_Achr8G10820_001, GSMUA_Achr8G10830_001,
GSMUA_Achr8G10900_001, GSMUA_Achr8G10940_001, GSMUA_Achr8G10970_001, GSMUA_Achr8G11000_001, GSMUA_Achr8G11050_001, GSMUA_Achr8G11060_001, GSMUA_Achr8G11070_001, GSMUA_Achr8G11090_001, GSMUA_Achr8G11190_001, GSMUA_Achr8G11200_001, GSMUA_Achr8G11230_001, GSMUA_Achr8G11240_001, GSMUA_Achr8G11250_001, GSMUA_Achr8G11260_001, GSMUA_Achr8G11270_001, GSMUA_Achr8G11280_001, GSMUA_Achr8G11300_001, GSMUA_Achr8G11370_001, GSMUA_Achr8G11390_001, GSMUA_Achr8G11400_001, GSMUA_Achr8G11410_001, GSMUA_Achr8G11420_001, GSMUA_Achr8G11440_001, GSMUA_Achr8G11480_001, GSMUA_Achr8G11510_001,
GSMUA_Achr8G11550_001, GSMUA_Achr8G11560_001, GSMUA_Achr8G11580_001, GSMUA_Achr8G11620_001, GSMUA_Achr8G11650_001, GSMUA_Achr8G11660_001, GSMUA_Achr8G11670_001, GSMUA_Achr8G11690_001, GSMUA_Achr8G11760_001, GSMUA_Achr8G11770_001, GSMUA_Achr8G11780_001, GSMUA_Achr8G11800_001, GSMUA_Achr8G11850_001, GSMUA_Achr8G11870_001, GSMUA_Achr8G11880_001, GSMUA_Achr8G11940_001, GSMUA_Achr8G11960_001, GSMUA_Achr8G11970_001, GSMUA_Achr8G11990_001, GSMUA_Achr8G12030_001, GSMUA_Achr8G12040_001, GSMUA_Achr8G12050_001, GSMUA_Achr8G12080_001, GSMUA_Achr8G12090_001, GSMUA_Achr8G12100_001,
GSMUA_Achr8G12120_001, GSMUA_Achr8G12130_001, GSMUA_Achr8G12160_001, GSMUA_Achr8G12210_001, GSMUA_Achr8G12220_001, GSMUA_Achr8G12230_001, GSMUA_Achr8G12270_001, GSMUA_Achr8G12320_001, GSMUA_Achr8G12330_001, GSMUA_Achr8G12350_001, GSMUA_Achr8G12420_001, GSMUA_Achr8G12560_001, GSMUA_Achr8G12570_001, GSMUA_Achr8G12590_001, GSMUA_Achr8G12620_001, GSMUA_Achr8G12640_001, GSMUA_Achr8G12680_001, GSMUA_Achr8G12700_001, GSMUA_Achr8G12810_001, GSMUA_Achr8G12850_001, GSMUA_Achr8G12860_001, GSMUA_Achr8G12870_001, GSMUA_Achr8G12880_001, GSMUA_Achr8G12890_001, GSMUA_Achr8G12910_001,
GSMUA_Achr8G12930_001, GSMUA_Achr8G12950_001, GSMUA_Achr8G13000_001, GSMUA_Achr8G13010_001, GSMUA_Achr8G13060_001, GSMUA_Achr8G13090_001, GSMUA_Achr8G13110_001, GSMUA_Achr8G13130_001, GSMUA_Achr8G13140_001, GSMUA_Achr8G13170_001, GSMUA_Achr8G13182_001, GSMUA_Achr8G13190_001, GSMUA_Achr8G13200_001, GSMUA_Achr8G13210_001, GSMUA_Achr8G13220_001, GSMUA_Achr8G13230_001, GSMUA_Achr8G13280_001, GSMUA_Achr8G13290_001, GSMUA_Achr8G13320_001, GSMUA_Achr8G13360_001, GSMUA_Achr8G13390_001, GSMUA_Achr8G13400_001, GSMUA_Achr8G13430_001, GSMUA_Achr8G13470_001, GSMUA_Achr8G13500_001,
GSMUA_Achr8G13540_001, GSMUA_Achr8G13550_001, GSMUA_Achr8G13580_001, GSMUA_Achr8G13590_001, GSMUA_Achr8G13592_001, GSMUA_Achr8G13730_001, GSMUA_Achr8G13740_001, GSMUA_Achr8G13840_001, GSMUA_Achr8G13850_001, GSMUA_Achr8G13870_001, GSMUA_Achr8G13890_001, GSMUA_Achr8G13910_001, GSMUA_Achr8G13920_001, GSMUA_Achr8G13940_001, GSMUA_Achr8G13960_001, GSMUA_Achr8G13990_001, GSMUA_Achr8G14100_001, GSMUA_Achr8G14110_001, GSMUA_Achr8G14140_001, GSMUA_Achr8G14190_001, GSMUA_Achr8G14210_001, GSMUA_Achr8G14220_001, GSMUA_Achr8G14250_001, GSMUA_Achr8G14340_001, GSMUA_Achr8G14370_001,
GSMUA_Achr8G14390_001, GSMUA_Achr8G14430_001, GSMUA_Achr8G14440_001, GSMUA_Achr8G14500_001, GSMUA_Achr8G14520_001, GSMUA_Achr8G14540_001, GSMUA_Achr8G14570_001, GSMUA_Achr8G14610_001, GSMUA_Achr8G14620_001, GSMUA_Achr8G14630_001, GSMUA_Achr8G14660_001, GSMUA_Achr8G14690_001, GSMUA_Achr8G14720_001, GSMUA_Achr8G14740_001, GSMUA_Achr8G14750_001, GSMUA_Achr8G14790_001, GSMUA_Achr8G14850_001, GSMUA_Achr8G14860_001, GSMUA_Achr8G14880_001, GSMUA_Achr8G14930_001, GSMUA_Achr8G14940_001, GSMUA_Achr8G14960_001, GSMUA_Achr8G15000_001, GSMUA_Achr8G15020_001, GSMUA_Achr8G15030_001,
GSMUA_Achr8G15070_001, GSMUA_Achr8G15080_001, GSMUA_Achr8G15150_001, GSMUA_Achr8G15160_001, GSMUA_Achr8G15230_001, GSMUA_Achr8G15240_001, GSMUA_Achr8G15260_001, GSMUA_Achr8G15300_001, GSMUA_Achr8G15320_001, GSMUA_Achr8G15350_001, GSMUA_Achr8G15360_001, GSMUA_Achr8G15380_001, GSMUA_Achr8G15410_001, GSMUA_Achr8G15420_001, GSMUA_Achr8G15440_001, GSMUA_Achr8G15460_001, GSMUA_Achr8G15470_001, GSMUA_Achr8G15490_001, GSMUA_Achr8G15530_001, GSMUA_Achr8G15560_001, GSMUA_Achr8G15570_001, GSMUA_Achr8G15590_001, GSMUA_Achr8G15650_001, GSMUA_Achr8G15670_001, GSMUA_Achr8G15680_001,
GSMUA_Achr8G15690_001, GSMUA_Achr8G15700_001, GSMUA_Achr8G15720_001, GSMUA_Achr8G15750_001, GSMUA_Achr8G15770_001, GSMUA_Achr8G15780_001, GSMUA_Achr8G15820_001, GSMUA_Achr8G15850_001, GSMUA_Achr8G15860_001, GSMUA_Achr8G15900_001, GSMUA_Achr8G15910_001, GSMUA_Achr8G15930_001, GSMUA_Achr8G15940_001, GSMUA_Achr8G15950_001, GSMUA_Achr8G15960_001, GSMUA_Achr8G15970_001, GSMUA_Achr8G15980_001, GSMUA_Achr8G15990_001, GSMUA_Achr8G16000_001, GSMUA_Achr8G16030_001, GSMUA_Achr8G16050_001, GSMUA_Achr8G16060_001, GSMUA_Achr8G16070_001, GSMUA_Achr8G16110_001, GSMUA_Achr8G16120_001,
GSMUA_Achr8G16170_001, GSMUA_Achr8G16180_001, GSMUA_Achr8G16190_001, GSMUA_Achr8G16210_001, GSMUA_Achr8G16220_001, GSMUA_Achr8G16230_001, GSMUA_Achr8G16270_001, GSMUA_Achr8G16280_001, GSMUA_Achr8G16290_001, GSMUA_Achr8G16300_001, GSMUA_Achr8G16310_001, GSMUA_Achr8G16370_001, GSMUA_Achr8G16400_001, GSMUA_Achr8G16410_001, GSMUA_Achr8G16440_001, GSMUA_Achr8G16470_001, GSMUA_Achr8G16480_001, GSMUA_Achr8G16520_001, GSMUA_Achr8G16560_001, GSMUA_Achr8G16580_001, GSMUA_Achr8G16600_001, GSMUA_Achr8G16720_001, GSMUA_Achr8G16760_001, GSMUA_Achr8G16790_001, GSMUA_Achr8G16800_001,
GSMUA_Achr8G16810_001, GSMUA_Achr8G16840_001, GSMUA_Achr8G16860_001, GSMUA_Achr8G16880_001, GSMUA_Achr8G16910_001, GSMUA_Achr8G16990_001, GSMUA_Achr8G17000_001, GSMUA_Achr8G17010_001, GSMUA_Achr8G17050_001, GSMUA_Achr8G17180_001, GSMUA_Achr8G17190_001, GSMUA_Achr8G17220_001, GSMUA_Achr8G17230_001, GSMUA_Achr8G17260_001, GSMUA_Achr8G17300_001, GSMUA_Achr8G17450_001, GSMUA_Achr8G17470_001, GSMUA_Achr8G17490_001, GSMUA_Achr8G17552_001, GSMUA_Achr8G17700_001, GSMUA_Achr8G17740_001, GSMUA_Achr8G17800_001, GSMUA_Achr8G17830_001, GSMUA_Achr8G17850_001, GSMUA_Achr8G17870_001,
GSMUA_Achr8G17890_001, GSMUA_Achr8G17940_001, GSMUA_Achr8G17980_001, GSMUA_Achr8G17990_001, GSMUA_Achr8G18010_001, GSMUA_Achr8G18020_001, GSMUA_Achr8G18080_001, GSMUA_Achr8G18090_001, GSMUA_Achr8G18110_001, GSMUA_Achr8G18120_001, GSMUA_Achr8G18140_001, GSMUA_Achr8G18170_001, GSMUA_Achr8G18190_001, GSMUA_Achr8G18210_001, GSMUA_Achr8G18230_001, GSMUA_Achr8G18250_001, GSMUA_Achr8G18320_001, GSMUA_Achr8G18330_001, GSMUA_Achr8G18340_001, GSMUA_Achr8G18360_001, GSMUA_Achr8G18430_001, GSMUA_Achr8G18440_001, GSMUA_Achr8G18490_001, GSMUA_Achr8G18570_001, GSMUA_Achr8G18580_001,
GSMUA_Achr8G18600_001, GSMUA_Achr8G18680_001, GSMUA_Achr8G18720_001, GSMUA_Achr8G18730_001, GSMUA_Achr8G18740_001, GSMUA_Achr8G18750_001, GSMUA_Achr8G18780_001, GSMUA_Achr8G18790_001, GSMUA_Achr8G18810_001, GSMUA_Achr8G18820_001, GSMUA_Achr8G18830_001, GSMUA_Achr8G18880_001, GSMUA_Achr8G18920_001, GSMUA_Achr8G18950_001, GSMUA_Achr8G18960_001, GSMUA_Achr8G18970_001, GSMUA_Achr8G19030_001, GSMUA_Achr8G19040_001, GSMUA_Achr8G19050_001, GSMUA_Achr8G19100_001, GSMUA_Achr8G19110_001, GSMUA_Achr8G19120_001, GSMUA_Achr8G19140_001, GSMUA_Achr8G19150_001, GSMUA_Achr8G19190_001,
GSMUA_Achr8G19240_001, GSMUA_Achr8G19260_001, GSMUA_Achr8G19290_001, GSMUA_Achr8G19320_001, GSMUA_Achr8G19330_001, GSMUA_Achr8G19340_001, GSMUA_Achr8G19370_001, GSMUA_Achr8G19380_001, GSMUA_Achr8G19390_001, GSMUA_Achr8G19410_001, GSMUA_Achr8G19420_001, GSMUA_Achr8G19430_001, GSMUA_Achr8G19450_001, GSMUA_Achr8G19470_001, GSMUA_Achr8G19480_001, GSMUA_Achr8G19510_001, GSMUA_Achr8G19560_001, GSMUA_Achr8G19570_001, GSMUA_Achr8G19590_001, GSMUA_Achr8G19600_001, GSMUA_Achr8G19640_001, GSMUA_Achr8G19650_001, GSMUA_Achr8G19660_001, GSMUA_Achr8G19670_001, GSMUA_Achr8G19700_001,
GSMUA_Achr8G19750_001, GSMUA_Achr8G19810_001, GSMUA_Achr8G19840_001, GSMUA_Achr8G19880_001, GSMUA_Achr8G19900_001, GSMUA_Achr8G19910_001, GSMUA_Achr8G19930_001, GSMUA_Achr8G19950_001, GSMUA_Achr8G19960_001, GSMUA_Achr8G19990_001, GSMUA_Achr8G20010_001, GSMUA_Achr8G20030_001, GSMUA_Achr8G20050_001, GSMUA_Achr8G20070_001, GSMUA_Achr8G20130_001, GSMUA_Achr8G20140_001, GSMUA_Achr8G20160_001, GSMUA_Achr8G20170_001, GSMUA_Achr8G20200_001, GSMUA_Achr8G20290_001, GSMUA_Achr8G20300_001, GSMUA_Achr8G20320_001, GSMUA_Achr8G20340_001, GSMUA_Achr8G20350_001, GSMUA_Achr8G20380_001

Regulon: GSMUA_Achr7G27540_001 targets
